Tryptophan metabolism - Spongiibacter sp. IMCC21906
KEGG pathway spoi00380
Organism: Spongiibacter sp. IMCC21906 (Prokaryotes > Bacteria > other Gammaproteobacteria > Spongiibacter)
Genes are placed on KEGG's reference pathway by orthology. The organism may not use every step.
Class: Metabolism > Amino acid metabolism

Reactions:
- L-Formylkynurenine => L-Kynurenine. L-Formylkynurenine + H2O <=> Formate + L-Kynurenine (R01959, EC 3.5.1.9). Catalysed by arylformamidase: IMCC21906_00463.
- 3-Hydroxyanthranilate => Cinnavalininate. 2 3-Hydroxyanthranilate + 4 Oxygen <=> Cinnavalininate + 2 Superoxide + 2 Hydrogen peroxide + 2 H+ (R02670, EC 1.11.1.21). Catalysed by catalase-peroxidase: IMCC21906_01479.
- Indole-3-acetaldehyde => Indole-3-acetate. Indole-3-acetaldehyde + NAD+ + H2O <=> Indole-3-acetate + NADH + H+ (R02678, EC 1.2.1.3). Catalysed by aldehyde dehydrogenase (NAD+): IMCC21906_02563.
- (Indol-3-yl)acetamide => Indole-3-acetate. (Indol-3-yl)acetamide + H2O <=> Indole-3-acetate + Ammonia (R03096, EC 3.5.1.4). Catalysed by amidase: IMCC21906_00112.
- 3-Indoleacetonitrile => Indole-3-acetate. 3-Indoleacetonitrile + 2 H2O <=> Indole-3-acetate + Ammonia (R03093, EC 3.5.5.1). Catalysed by nitrilase: IMCC21906_01262.
- Formylanthranilate => Anthranilate. Formylanthranilate + H2O <=> Formate + Anthranilate (R00988, EC 3.5.1.9). Catalysed by arylformamidase: IMCC21906_00463.
- 2-Oxoadipate => Glutaryl-CoA. 2-Oxoadipate + CoA + NAD+ <=> Glutaryl-CoA + CO2 + NADH + H+ (R01933, EC 1.2.1.-). Catalysed by dihydrolipoyl dehydrogenase: IMCC21906_02214; 2-oxoglutarate dehydrogenase E2 component (dihydrolipoamide succinyltransferase): IMCC21906_02215.
- Crotonoyl-CoA => (S)-3-Hydroxybutanoyl-CoA. (S)-3-Hydroxybutanoyl-CoA <=> Crotonoyl-CoA + H2O (R03026, EC 4.2.1.17). Catalysed by 3-hydroxyacyl-CoA dehydrogenase / enoyl-CoA hydratase / 3-hydroxybutyryl-CoA epimerase: IMCC21906_01386; 3-hydroxyacyl-CoA dehydrogenase / enoyl-CoA hydratase / 3-hydroxybutyryl-CoA epimerase / enoyl-CoA isomerase: IMCC21906_02146.
- (S)-3-Hydroxybutanoyl-CoA => Acetoacetyl-CoA. (S)-3-Hydroxybutanoyl-CoA + NAD+ <=> Acetoacetyl-CoA + NADH + H+ (R01975, EC 1.1.1.35). Catalysed by 3-hydroxyacyl-CoA dehydrogenase / enoyl-CoA hydratase / 3-hydroxybutyryl-CoA epimerase: IMCC21906_01386; 3-hydroxyacyl-CoA dehydrogenase / enoyl-CoA hydratase / 3-hydroxybutyryl-CoA epimerase / enoyl-CoA isomerase: IMCC21906_02146.
- Acetoacetyl-CoA => Acetyl-CoA. 2 Acetyl-CoA <=> CoA + Acetoacetyl-CoA (R00238, EC 2.3.1.9). Catalysed by acetyl-CoA C-acetyltransferase: IMCC21906_01560, IMCC21906_01379, IMCC21906_02723, IMCC21906_02729, IMCC21906_01015.
- 5-Hydroxy-N-formylkynurenine => 5-Hydroxykynurenine. 5-Hydroxy-N-formylkynurenine + H2O <=> 5-Hydroxykynurenine + Formate (R04911, EC 3.5.1.9). Catalysed by arylformamidase: IMCC21906_00463.
- 5-Hydroxyindoleacetaldehyde => 5-Hydroxyindoleacetate. 5-Hydroxyindoleacetaldehyde + NAD+ + H2O <=> 5-Hydroxyindoleacetate + H+ + NADH (R04903, EC 1.2.1.3). Catalysed by aldehyde dehydrogenase (NAD+): IMCC21906_02563.
